L-lysine biosynthesis via DAP pathway in Fusarium langsethiae

Class: Amino-acid biosynthesis. Proteins placed by automatic annotation (unreviewed entries).

Sub-pathway: (S)-tetrahydrodipicolinate from L-aspartate
Step 2 of 4: aspartate-semialdehyde dehydrogenase (EC 1.2.1.11). Genes: FLAG1_04921 (A0A0N0DF62)
  L-aspartate 4-semialdehyde + phosphate + NADP(+) = 4-phospho-L-aspartate + NADPH + H(+) [RHEA:24284]
